A KEGG organism pathway
Organism: Pontivivens nitratireducens (Prokaryotes > Bacteria > Alphaproteobacteria > Pontivivens)
Derived from the reference map by orthology, which does not show that the pathway is active here.

[Reaction sequence 1 (genes listed for only part of it)]
1. Pyruvate => (R)-2-Methylmalate. Reaction R07399. No gene is listed for this step.
2. (R)-2-Methylmalate <=> 2-Methylmaleate. (R)-2-Methylmalate <=> 2-Methylmaleate + H2O (R03896, EC 4.2.1.35). Catalysed by 3-isopropylmalate/(R)-2-methylmalate dehydratase large subunit: leuC (G8E03_01265); 3-isopropylmalate/(R)-2-methylmalate dehydratase small subunit: leuD (G8E03_01270).
3. 2-Methylmaleate <=> D-erythro-3-Methylmalate. 2-Methylmaleate + H2O <=> D-erythro-3-Methylmalate (R03898, EC 4.2.1.35). Catalysed by 3-isopropylmalate/(R)-2-methylmalate dehydratase large subunit: leuC; 3-isopropylmalate/(R)-2-methylmalate dehydratase small subunit: leuD.
4. D-erythro-3-Methylmalate <=> 2-Oxobutanoate. 2-Oxobutanoate + CO2 + NADH + H+ <=> D-erythro-3-Methylmalate + NAD+ (R00994, EC 1.1.1.85). Catalysed by 3-isopropylmalate dehydrogenase: leuB (G8E03_01285).

[Further reactions]
Pyruvate => Parapyruvate. Parapyruvate <=> 2 Pyruvate (R00008, EC 4.1.3.17). Catalysed by 4-hydroxy-4-methyl-2-oxoglutarate aldolase: G8E03_02755.
Pyruvate => (S)-2-Acetolactate. (S)-2-Acetolactate + CO2 <=> 2 Pyruvate (R00226, EC 2.2.1.6). Catalysed by acetolactate synthase I/II/III large subunit: G8E03_08095, G8E03_11315; acetolactate synthase I/III small subunit: ilvN (G8E03_11320).
Propanoyl-CoA + Glyoxylate <=> L-erythro-3-Methylmalyl-CoA (R00934, EC 4.1.3.24). Catalysed by malyl-CoA/(S)-citramalyl-CoA lyase: G8E03_06220.
L-erythro-3-Methylmalyl-CoA <=> 2-Methylfumaryl-CoA. L-erythro-3-Methylmalyl-CoA <=> 2-Methylfumaryl-CoA + H2O (R05076, EC 4.2.1.148). Catalysed by 2-methylfumaryl-CoA hydratase: G8E03_14620.
Itaconate <=> Itaconyl-CoA. ATP + Itaconate + CoA <=> ADP + Orthophosphate + Itaconyl-CoA (R02404, EC 6.2.1.5). Catalysed by succinyl-CoA synthetase alpha subunit: sucD (G8E03_14485); succinyl-CoA synthetase beta subunit: sucC (G8E03_14465).
Itaconyl-CoA <=> Itaconate. Succinyl-CoA + Itaconate <=> Succinate + Itaconyl-CoA (R02407, EC 2.8.3.-). Catalysed by itaconate CoA-transferase: G8E03_02675, G8E03_07200.
(3S)-Citramalyl-CoA <=> Pyruvate. (3S)-Citramalyl-CoA <=> Acetyl-CoA + Pyruvate (R00237, EC 4.1.3.25). Catalysed by malyl-CoA/(S)-citramalyl-CoA lyase: G8E03_06220.
(S)-2-Methylmalate <=> (3S)-Citramalyl-CoA. Succinyl-CoA + (S)-2-Methylmalate <=> Succinate + (3S)-Citramalyl-CoA (R03154, EC 2.8.3.22). Catalysed by itaconate CoA-transferase: G8E03_02675, G8E03_07200.

The pathway described above: C5-Branched dibasic acid metabolism - Pontivivens nitratireducens
KEGG pathway mon00660
Class: Metabolism > Carbohydrate metabolism
